L-lysine biosynthesis via DAP pathway in Acinetobacter haemolyticus CIP 64.3 = MTCC 9819

Class: Amino-acid biosynthesis. Proteins placed by automatic annotation (unreviewed entries).

Sub-pathway: (S)-tetrahydrodipicolinate from L-aspartate
Step 1 of 4: aspartate kinase (EC 2.7.2.4). Genes: F927_02056 (N9F4C1)
  L-aspartate + ATP = 4-phospho-L-aspartate + ADP [RHEA:23776]
Step 2 of 4: aspartate-semialdehyde dehydrogenase (EC 1.2.1.11). Genes: asd (F927_02716, N9G9G2)
  L-aspartate 4-semialdehyde + phosphate + NADP(+) = 4-phospho-L-aspartate + NADPH + H(+) [RHEA:24284]
Step 3 of 4: 4-hydroxy-tetrahydrodipicolinate synthase (EC 4.3.3.7). Genes: dapA (F927_00932, N9FC98)
  L-aspartate 4-semialdehyde + pyruvate = (2S,4S)-4-hydroxy-2,3,4,5-tetrahydrodipicolinate + H2O + H(+) [RHEA:34171]
Step 4 of 4: 4-hydroxy-tetrahydrodipicolinate reductase (EC 1.17.1.8). Genes: dapB (F927_00955, N9GTA6)
  (S)-2,3,4,5-tetrahydrodipicolinate + NAD(+) + H2O = (2S,4S)-4-hydroxy-2,3,4,5-tetrahydrodipicolinate + NADH + H(+) [RHEA:35323]
  (S)-2,3,4,5-tetrahydrodipicolinate + NADP(+) + H2O = (2S,4S)-4-hydroxy-2,3,4,5-tetrahydrodipicolinate + NADPH + H(+) [RHEA:35331]

Sub-pathway: LL-2,6-diaminopimelate from (S)-tetrahydrodipicolinate (succinylase route)
Step 1 of 3: 2,3,4,5-tetrahydropyridine-2,6-dicarboxylate N-succinyltransferase (EC 2.3.1.117). Genes: dapD (F927_03152, N9GE85)
  (S)-2,3,4,5-tetrahydrodipicolinate + succinyl-CoA + H2O = (S)-2-succinylamino-6-oxoheptanedioate + CoA [RHEA:17325]
Step 3 of 3: succinyl-diaminopimelate desuccinylase (EC 3.5.1.18). Genes: dapE (F927_02506, N9GAF7)
  N-succinyl-(2S,6S)-2,6-diaminopimelate + H2O = (2S,6S)-2,6-diaminopimelate + succinate [RHEA:22608]

Sub-pathway: DL-2,6-diaminopimelate from LL-2,6-diaminopimelate
Step 1 of 1: diaminopimelate epimerase (EC 5.1.1.7). Genes: dapF (F927_00430, N9GVY9)
  (2S,6S)-2,6-diaminopimelate = meso-2,6-diaminopimelate [RHEA:15393]

Sub-pathway: L-lysine from DL-2,6-diaminopimelate
Step 1 of 1: diaminopimelate decarboxylase (EC 4.1.1.20). Genes: lysA (F927_00431, N9GP06)
  meso-2,6-diaminopimelate + H(+) = L-lysine + CO2 [RHEA:15101]
